Organism: Ceratophyllum demersum
Source: MapMan bin assignment (PLAZA 5.0)

Genes assigned to this bin (2):
- CDE12G0651
- CDE01G0582

MapMan bin: Multi-process regulation > Programmed Cell Death (PCD) system > vacuole-mediated cell death > metacaspase-like regulator (MCP2)
Identifier: 27.2.4.3
Parent bin: Multi-process regulation > Programmed Cell Death (PCD) system > vacuole-mediated cell death
